Respiration in Pseudomonas mendocina NEB698
Subsystem of AGORA2 Pseudomonas mendocina NEB698, a genome-scale metabolic model of Pseudomonas mendocina NEB698, version 2.01. It holds 21 reactions and 27 genes.
Reactions are grouped by the subsystem they have in other AGORA2 strains.

1. ATP synthase (four protons for one ATP), periplasmatic (ATPS4pp)
   ADP [cytoplasm] + 4 H+ [periplasm] + phosphate [cytoplasm] -> ATP [cytoplasm] + H2O [cytoplasm] + 3 H+ [cytoplasm]

2. cytochrome-c oxidase (2 protons) (CYO1b), EC 1.9.3.1
   2 Ferrocytochrome C + 2 H+ + 0.5 O2 -> 2 Ferricytochrome c + H2O  (cytoplasm)
   Genes: C7A17_RS09535 or C7A17_RS23530 or C7A17_RS24700 or C7A17_RS24720 or C7A17_RS23525 or C7A17_RS09530 or C7A17_RS01990 or C7A17_RS24715 or C7A17_RS24695 or C7A17_RS24710 or C7A17_RS24690 or C7A17_RS24685 or C7A17_RS24705 or C7A17_RS01985 or C7A17_RS09520 or C7A17_RS23525

3. cytochrome-c oxidase (H+/e- = 2), periplasmatic (CYOO3pp)
   2 Ferrocytochrome C [cytoplasm] + 6 H+ [cytoplasm] + 0.5 O2 [cytoplasm] -> 2 Ferricytochrome c [cytoplasm] + H2O [cytoplasm] + 4 H+ [periplasm]

4. cytochrome oxidase bd (ubiquinol-8: 2 protons), periplasmatic (CYTBDpp)
   2 H+ [cytoplasm] + 0.5 O2 [cytoplasm] + Ubiquinol-8 [cytoplasm] -> H2O [cytoplasm] + 2 H+ [periplasm] + Ubiquinone-8 [cytoplasm]

5. FMNH2-dependent monooxygenase (FDMO), EC 1.14.14.5
   Reduced FMN + Isethionic acid + O2 -> FMN + glycolaldehyde + H2O + H+ + Sulfite  (cytoplasm)
   Genes: C7A17_RS25630 or C7A17_RS12245 or C7A17_RS25415 or C7A17_RS25425

6. FMNH2-dependent monooxygenase (methanesulfonate) (FDMO2), EC 1.14.14.34, 1.14.14.5, 1.14.14.
   Reduced FMN + methanesulfonate + O2 -> formaldehyde + FMN + H2O + H+ + Sulfite  (cytoplasm)
   Genes: C7A17_RS12245 or C7A17_RS25630 or C7A17_RS25425 or C7A17_RS25415

7. FMNH2-dependent monooxygenase (ethanesulfonate) (FDMO3)
   ethanesulfonate + Reduced FMN + O2 -> Acetaldehyde + FMN + H2O + H+ + Sulfite  (cytoplasm)
   Genes: C7A17_RS25415 or C7A17_RS25425 or C7A17_RS12245 or C7A17_RS25630

8. FMNH2-dependent monooxygenase (butanesulfonate) (FDMO4), EC 1.14.14.5
   butanesulfonate + Reduced FMN + O2 -> Butanal + FMN + H2O + H+ + Sulfite  (cytoplasm)
   Genes: C7A17_RS25630 or C7A17_RS12245 or C7A17_RS25425 or C7A17_RS25415

9. FMN-dependent monooxygenase (hexanesulfonate) (FDMO5)
   Reduced FMN + hexanesulfonate + O2 -> FMN + H2O + H+ + hexanal + Sulfite  (cytoplasm)
   Genes: C7A17_RS25630 or C7A17_RS12245 or C7A17_RS25415 or C7A17_RS25425

10. FMNH2-dependent monooxygenase (sulfoacetate) (FDMO6)
   Reduced FMN + O2 + sulfoacetate -> FMN + glyoxylate + H2O + H+ + Sulfite  (cytoplasm)
   Genes: C7A17_RS12245 or C7A17_RS25630 or C7A17_RS25415 or C7A17_RS25425

11. ferredoxin oxidoreductase (FRDOr), EC 1.18.1.2
   Reduced ferredoxin + NADP+ <-> Oxidized ferredoxin + H+ + NADPH  (cytoplasm)
   Genes: C7A17_RS18285 or C7A17_RS15145

12. hydrogenase (ubiquinone-8: 2 protons), periplasmatic (HYD1pp)
   Hydrogen [cytoplasm] + 2 H+ [cytoplasm] + Ubiquinone-8 [cytoplasm] -> 2 H+ [periplasm] + Ubiquinol-8 [cytoplasm]

13. NADH dehydrogenase (ubiquinone-8 ) (NADH5), EC 1.6.5.3
   H+ + NADH + Ubiquinone-8 -> NAD+ + Ubiquinol-8  (cytoplasm)
   Genes: C7A17_RS25045 or C7A17_RS23630 or C7A17_RS06230

14. NADH dehydrogenase (ubiquinone-8 & 3.5 protons), periplasmatic (NADH6pp)
   4.5 H+ [cytoplasm] + NADH [cytoplasm] + Ubiquinone-8 [cytoplasm] -> 3.5 H+ [periplasm] + NAD+ [cytoplasm] + Ubiquinol-8 [cytoplasm]

15. NADH dehydrogenase (demethylmenaquinone-8 & 0 protons) (NADH9), EC 1.6.5.3
   2-Demethylmenaquinone 8 + H+ + NADH -> 2-Demethylmenaquinol 8 + NAD+  (cytoplasm)
   Genes: C7A17_RS25045 or C7A17_RS06230 or C7A17_RS23630

16. Nitrate reductase (Ubiquinol-8), periplasmatic (NO3R1pp)
   2 H+ [cytoplasm] + Nitrate [cytoplasm] + Ubiquinol-8 [cytoplasm] -> H2O [cytoplasm] + 2 H+ [periplasm] + Nitrite [cytoplasm] + Ubiquinone-8 [cytoplasm]

17. nitrite Reductase (NADH) (NTRIR2x), EC 1.7.1.15
   5 H+ + 3 NADH + Nitrite -> 2 H2O + 3 NAD+ + Ammonium  (cytoplasm)
   Genes: C7A17_RS22315 and C7A17_RS22325 and C7A17_RS22320

18. Nitrite reductase (NADP) (NTRIR2y), EC 1.7.1.4
   5 H+ + 3 NADPH + Nitrite -> 2 H2O + 3 NADP+ + Ammonium  (cytoplasm)
   Genes: C7A17_RS22325 or C7A17_RS22320

19. cytochrome oxidase bd (menaquinol-8: 2 protons), periplasmatic (CYTBD2pp)
   2 H+ [cytoplasm] + Menaquinol 8 [cytoplasm] + 0.5 O2 [cytoplasm] -> H2O [cytoplasm] + 2 H+ [periplasm] + Menaquinone 8 [cytoplasm]

20. NADH dehydrogenase (menaquinone-8 & 0 protons) (NADH10), EC 1.6.5.3
   H+ + Menaquinone 8 + NADH -> Menaquinol 8 + NAD+  (cytoplasm)
   Genes: C7A17_RS25045 or C7A17_RS23630 or C7A17_RS06230

21. Nitrate reductase (Menaquinol-8), periplasmatic (NO3R2pp)
   2 H+ [cytoplasm] + Menaquinol 8 [cytoplasm] + Nitrate [cytoplasm] -> H2O [cytoplasm] + 2 H+ [periplasm] + Menaquinone 8 [cytoplasm] + Nitrite [cytoplasm]

Genes: C7A17_RS09535, C7A17_RS23530, C7A17_RS24700, C7A17_RS24720, C7A17_RS23525, C7A17_RS09530, C7A17_RS01990, C7A17_RS24715, C7A17_RS24695, C7A17_RS24710, C7A17_RS24690, C7A17_RS24685, C7A17_RS24705, C7A17_RS01985, C7A17_RS09520, C7A17_RS25630, C7A17_RS12245, C7A17_RS25415, C7A17_RS25425, C7A17_RS18285, C7A17_RS15145, C7A17_RS25045, C7A17_RS23630, C7A17_RS06230, C7A17_RS22315, C7A17_RS22325, C7A17_RS22320